phosphatidylcholine biosynthesis III

Organism: Linum usitatissimum
Source: FlaxCyc enzyme list, placed on PMN pathways by enzyme name (computationally predicted pathway/genome database)

Identifier: PWY4FS-3
Pathway class: Phosphatidylcholine Biosynthesis
Evidence in the reference record: experimental
References: PMID 16666464, 16666397, 7998981

Summary (from the reference record of this pathway):
Phosphatidylcholine is one of the major constituents of membrane phospholipids (see superpathway of phospholipid biosynthesis II (plants)). The phosphatidylcholine biosynthetic pathways vary among different organisms. There are at least four alternative routes have been reported in plants. Two additional routes were reported in animals[PMID 438165] and bacteria[PMID 10858449]. 1) The Kennedy pathway (phosphatidylcholine biosynthesis I) depends on choline kinase and on the availability of choline. 2) The second pathway (phosphatidylcholine biosynthesis II) depends on three consecutive N-methylation steps that are carried out on phospho-bases, phosphoethanolamine, phospho-N-methylethanolamine, and phospho-N-dimethylethanolamine. 3) The third pathway (depicted here) depends on an initial N-methylation with phospho-base phosphoethanolamine, and followed by two downstream N-methylations on phosphatidyl-bases, phosphatidyl-N-methylethanolamine and phosphatidyl-N-dimethylethanolamine. In plants, phosphatidyl-N-methylethanolamine is believed to be derived from CDP-methylethanolamine, whereas in animals, it is a direct methylation product from phosphatidylethanolamine[PMID 438165]. 4) The forth pathway (phosphatidylcholine biosynthesis IV) depends on two N-methylations with phospho-base phosphoethanolamine and phospho-N-methylethanolamine, followed by a downstream N-methylation on phosphatidyl-base phosphatidyl-N-dimethylethanolamine. Radio tracer experiments with crude cell extracts suggested such a pathway in soybean and carrot [PMID 16666464].

Reaction steps:
1. S-adenosyl-L-methionine + O-phosphoethanolamine => H+ + S-adenosyl-L-homocysteine + N-methylethanolamine phosphate (EC 2.1.1.103; 2.1.1.103-RXN)
   enzyme: phosphoethanolamine N-methyltransferase, encoded by LUS10042006.G, LUS10022291.G, LUS10011815.G, LUS10027266.G, LUS10018010.G, LUS10003656.G, LUS10038973.G, LUS10009056.G, LUS10031348.G
2. H+ + N-methylethanolamine phosphate + CTP => CDP-N-methylethanolamine + diphosphate (EC 2.7.7.57; 2.7.7.57-RXN)
   no enzyme is linked to this step in the database
3. CDP-N-methylethanolamine + a 1,2-diacyl-sn-glycerol => a phosphatidyl-N-methylethanolamine + CMP + H+ (EC 2.7.8; RXN4FS-1)
   no enzyme is linked to this step in the database
4. S-adenosyl-L-methionine + a phosphatidyl-N-methylethanolamine => a phosphatidyl-N-dimethylethanolamine + H+ + S-adenosyl-L-homocysteine (EC 2.1.1.71; 2.1.1.71-RXN)
   enzyme: phosphatidyl-N-methylethanolamine N-methyltransferase, encoded by LUS10036766.G, LUS10026087.G
5. S-adenosyl-L-methionine + a phosphatidyl-N-dimethylethanolamine => a phosphatidylcholine + S-adenosyl-L-homocysteine + H+ (EC 2.1.1.71; RXN4FS-2)
   no enzyme is linked to this step in the database

Genes (11): LUS10042006.G, LUS10022291.G, LUS10011815.G, LUS10027266.G, LUS10018010.G, LUS10003656.G, LUS10038973.G, LUS10009056.G, LUS10031348.G, LUS10036766.G, LUS10026087.G
